Phenylalanine metabolism - Fusarium pseudograminearum
KEGG pathway fpu00360
Organism: Fusarium pseudograminearum (Eukaryotes > Fungi > Ascomycetes > Sordariomycetes)
Projected from a reference pathway through KEGG orthologs, so not all of it need apply to this organism.
Class: Metabolism > Amino acid metabolism

Reactions:
  (3S)-3-Hydroxyadipyl-CoA => 3-Oxoadipyl-CoA. (3S)-3-Hydroxyadipyl-CoA + NAD+ <=> 3-Oxoadipyl-CoA + NADH + H+ (R06941, EC 1.1.1.157). Catalysed by 3-hydroxybutyryl-CoA dehydrogenase: FPSE_11852.
  Phenylacetic acid => 2-Hydroxyphenylacetate. Phenylacetic acid + [Reduced NADPH---hemoprotein reductase] + Oxygen <=> 2-Hydroxyphenylacetate + [Oxidized NADPH---hemoprotein reductase] + H2O (R05487, EC 1.14.14.54). Catalysed by phenylacetate 2-hydroxylase: FPSE_08438.
  Phenylpyruvate <=> L-Phenylalanine. L-Phenylalanine + 2-Oxoglutarate <=> Phenylpyruvate + L-Glutamate (R00694, EC 2.6.1.1, 2.6.1.5, 2.6.1.57, 2.6.1.9). Catalysed by histidinol-phosphate aminotransferase: FPSE_05928; aromatic amino acid aminotransferase I / 2-aminoadipate transaminase: FPSE_11596; aspartate aminotransferase, cytoplasmic: FPSE_01045, FPSE_02889, FPSE_09331; aspartate aminotransferase, mitochondrial: FPSE_01319.
  Phenylpyruvate => 2-Hydroxyphenylacetate. Phenylpyruvate + Oxygen <=> 2-Hydroxyphenylacetate + CO2 (R01372, EC 1.13.11.27). Catalysed by 4-hydroxyphenylpyruvate dioxygenase: FPSE_02971.
  L-Phenylalanine => Phenylpyruvate. L-Phenylalanine + H2O + Oxygen <=> Phenylpyruvate + Ammonia + Hydrogen peroxide (R00689, EC 1.4.3.2). Catalysed by L-amino-acid oxidase: FPSE_00676.
  2-Phenylacetamide => Phenylacetic acid. 2-Phenylacetamide + H2O <=> Phenylacetic acid + Ammonia (R02540, EC 3.5.1.4). Catalysed by amidase: FPSE_04677, FPSE_05256, FPSE_05311, FPSE_05720, FPSE_07533, FPSE_08067, FPSE_08106, FPSE_08135, FPSE_10228, FPSE_10615, FPSE_11141, FPSE_12357.
  L-Phenylalanine => trans-Cinnamate. L-Phenylalanine <=> trans-Cinnamate + Ammonia (R00697, EC 4.3.1.24). Catalysed by phenylalanine ammonia-lyase: FPSE_09706.
  L-Phenylalanine => 2-Phenylacetamide. L-Phenylalanine + Oxygen <=> 2-Phenylacetamide + CO2 (R00698, EC 1.11.1.21). Catalysed by catalase-peroxidase: FPSE_02265, FPSE_06630.
  L-Phenylalanine => Phenethylamine. L-Phenylalanine <=> Phenethylamine + CO2 (R00699, EC 4.1.1.28). Catalysed by aromatic-L-amino-acid/L-tryptophan decarboxylase: FPSE_07198, FPSE_07361.
  Phenethylamine <=> Phenylacetaldehyde. Phenethylamine + Oxygen + H2O <=> Phenylacetaldehyde + Ammonia + Hydrogen peroxide (R02613, EC 1.4.3.21, 1.4.3.4). Catalysed by monoamine oxidase: FPSE_07220; primary-amine oxidase: FPSE_00294, FPSE_00301, FPSE_00736, FPSE_03318, FPSE_05704, FPSE_06871, FPSE_08458.
